Target: Wdr89
Organism: Rattus norvegicus (translated from human by orthology)
Identifier: Q5FVP5
Protein name: WD repeat-containing protein 89

Regulation collected from pathway and interaction resources:
1. Foxp3 regulates transcription of Wdr89 [HTRIdb; PMID 20554955]
2. Binding partners, no direction known: A6K758 [HPRD, SPIKE; PMID 16169070, 17145710]; Phyhip [HPRD, SPIKE; PMID 16169070, 17145710]